Organism: Mus musculus (translated from human by orthology)
Modification: phosphorylation

Substrates and sites (the sources may list a subunit or partner of the modifying enzyme):
1. Zap70: Tyr167 [KEA; PMID 7961936, 9685404]

Enzyme: Shc1
Protein name: SHC-transforming protein 1